Pathway: Arginine and proline metabolism - Papilio polytes (common Mormon)
KEGG pathway ppot00330
Organism: Papilio polytes (common Mormon) (Eukaryotes > Animals > Insects > Lepidoptera)
Derived from the reference map by orthology, which does not show that the pathway is active here.
Class: Metabolism > Amino acid metabolism

Proline metabolism (module M00972, complete in this genome):
1) L-Ornithine <=> L-Glutamate 5-semialdehyde. L-Ornithine + 2-Oxoglutarate <=> L-Glutamate 5-semialdehyde + L-Glutamate (R00667, EC 2.6.1.13). Catalysed by ornithine--oxo-acid transaminase: Oat (106099334).
2) L-Glutamate 5-semialdehyde <=> (S)-1-Pyrroline-5-carboxylate. L-Glutamate 5-semialdehyde <=> (S)-1-Pyrroline-5-carboxylate + H2O (R03314). Non-enzymatic.
3) (S)-1-Pyrroline-5-carboxylate <=> L-Proline. L-Proline + NAD+ <=> (S)-1-Pyrroline-5-carboxylate + NADH + H+ (R01248, EC 1.5.1.2). Catalysed by pyrroline-5-carboxylate reductase: P5cr (106104265), 106111312. Alternatively: L-Proline + NADP+ <=> (S)-1-Pyrroline-5-carboxylate + NADPH + H+ (R01251, EC 1.5.1.2). Catalysed by pyrroline-5-carboxylate reductase: P5cr, 106111312.
4) L-Proline => (S)-1-Pyrroline-5-carboxylate. L-Proline + Quinone <=> (S)-1-Pyrroline-5-carboxylate + Hydroquinone (R01253, EC 1.5.5.2). Catalysed by proline dehydrogenase: slgA (106109030).

Proline biosynthesis, glutamate => proline (module M00015, complete in this genome):
1) L-Glutamate => L-Glutamyl 5-phosphate. ATP + L-Glutamate <=> ADP + L-Glutamyl 5-phosphate (R00239, EC 2.7.2.11). Catalysed by delta-1-pyrroline-5-carboxylate synthetase: P5CS (106105811).
2) L-Glutamyl 5-phosphate => L-Glutamate 5-semialdehyde. L-Glutamate 5-semialdehyde + Orthophosphate + NADP+ <=> L-Glutamyl 5-phosphate + NADPH + H+ (R03313, EC 1.2.1.41). Catalysed by delta-1-pyrroline-5-carboxylate synthetase: P5CS.
3) L-Glutamate 5-semialdehyde <=> (S)-1-Pyrroline-5-carboxylate. L-Glutamate 5-semialdehyde <=> (S)-1-Pyrroline-5-carboxylate + H2O (R03314). Non-enzymatic.
4) (S)-1-Pyrroline-5-carboxylate <=> L-Proline. Reaction R01251 (P5cr, 106111312), as in step 3 of module M00972.

Polyamine biosynthesis, arginine => ornithine => putrescine (module M00134, complete in this genome):
1) L-Arginine => L-Ornithine. L-Arginine + H2O <=> L-Ornithine + Urea (R00551, EC 3.5.3.1). Catalysed by arginase: arg (106107887).
2) L-Ornithine => Putrescine. L-Ornithine <=> Putrescine + CO2 (R00670, EC 4.1.1.17). Catalysed by ornithine decarboxylase: 106102875, 106104966.

GABA biosynthesis, eukaryotes, putrescine => GABA (module M00135, complete in this genome):
1) Putrescine => N-Acetylputrescine. Reaction R01156. No gene is listed for this step.
2) N-Acetylputrescine => N4-Acetylaminobutanal. N-Acetylputrescine + H2O + Oxygen <=> N4-Acetylaminobutanal + Ammonia + Hydrogen peroxide (R04025, EC 1.4.3.4). Catalysed by monoamine oxidase: shps (106099248).
3) N4-Acetylaminobutanal => 4-Acetamidobutanoate. N4-Acetylaminobutanal + NAD+ + H2O <=> 4-Acetamidobutanoate + NADH + H+ (R05050, EC 1.2.1.3). Catalysed by aldehyde dehydrogenase (NAD+): Aldh-III (106102463), 106103574, 106103769, 106103807, 106103809, Aldh (106104868), 106106425, 106106668, 106106671; aldehyde dehydrogenase family 7 member A1: Aldh7A1 (106109424).
4) 4-Acetamidobutanoate => 4-Aminobutanoate. Reaction R01987. No gene is listed for this step.

Polyamine biosynthesis, arginine => agmatine => putrescine => spermidine (module M00133, partly present):
1) L-Arginine => Agmatine. Reaction R00566. No gene is listed for this step.
2) Agmatine => Putrescine. Reaction R01157. No gene is listed for this step.
3) New starting compound: S-Adenosyl-L-methionine => S-Adenosylmethioninamine. S-Adenosyl-L-methionine + H+ <=> S-Adenosylmethioninamine + CO2 (R00178, EC 4.1.1.50). Catalysed by S-adenosylmethionine decarboxylase: SamDC (106105277).
4) S-Adenosylmethioninamine + Putrescine => Spermidine. S-Adenosylmethioninamine + Putrescine <=> 5'-Methylthioadenosine + Spermidine (R01920, EC 2.5.1.16). Catalysed by spermidine synthase: SpdS (106106483).

Further reactions:
  L-Glutamate 5-semialdehyde => L-Glutamate. L-Glutamate 5-semialdehyde + NADP+ + H2O <=> L-Glutamate + NADPH + H+ (R13148, EC 1.2.1.88). Catalysed by 1-pyrroline-5-carboxylate dehydrogenase: P5CDh1 (106107742).
  L-Arginine => L-Arginine phosphate. ATP + L-Arginine <=> ADP + L-Arginine phosphate (R00554, EC 2.7.3.3). Catalysed by arginine kinase: AK (106099297).
  L-Arginine => N(omega)-Hydroxyarginine. L-Arginine + Oxygen + NADPH + H+ <=> N(omega)-Hydroxyarginine + NADP+ + H2O (R00558, EC 1.14.13.39). Catalysed by nitric-oxide synthase, brain: Nos (106104091), NOS1 (106105182).
  N(omega)-Hydroxyarginine => Nitric oxide. NADPH + 2 N(omega)-Hydroxyarginine + 2 Oxygen + H+ <=> NADP+ + 2 Nitric oxide + 2 L-Citrulline + 2 H2O (R00111, EC 1.14.13.39). Catalysed by nitric-oxide synthase, brain: Nos, NOS1.
  4-Aminobutanoate => Homocarnosine. Homocarnosine + H2O <=> 4-Aminobutanoate + L-Histidine (R01992, EC 3.4.13.18). Catalysed by cytosolic nonspecific dipeptidase: Cndp2 (106108116).
  4-Aminobutyraldehyde => 4-Aminobutanoate. 4-Aminobutyraldehyde + NADP+ + H2O <=> 4-Aminobutanoate + NADPH + H+ (R01986, EC 1.2.1.3). Catalysed by aldehyde dehydrogenase (NAD+): Aldh-III, 106103574, 106103769, 106103807, 106103809, Aldh, 106106425, 106106668, 106106671; aldehyde dehydrogenase family 7 member A1: Aldh7A1.
  4-Aminobutyraldehyde => 4-Aminobutanoate. 4-Aminobutyraldehyde + NAD+ + H2O <=> 4-Aminobutanoate + NADH + H+ (R02549, EC 1.2.1.3). Catalysed by aldehyde dehydrogenase (NAD+): Aldh-III, 106103574, 106103769, 106103807, 106103809, Aldh, 106106425, 106106668, 106106671; aldehyde dehydrogenase family 7 member A1: Aldh7A1.
  Putrescine => N-Acetylputrescine. Acetyl-CoA + Putrescine <=> CoA + N-Acetylputrescine (R01154, EC 2.3.1.57). Catalysed by diamine N-acetyltransferase: 106106161, 106111044.
  S-Adenosylmethioninamine + Spermidine => Spermine. S-Adenosylmethioninamine + Spermidine <=> 5'-Methylthioadenosine + Spermine (R02869, EC 2.5.1.22). Catalysed by spermine synthase: Sms (106102126).
  Spermine => Spermidine. Spermine + Oxygen + H2O <=> Spermidine + 3-Aminopropanal + Hydrogen peroxide (R09076, EC 1.5.3.16). Catalysed by spermine oxidase: 106099544, 106103069.
  L-Glutamate 5-semialdehyde => L-Glutamate. L-Glutamate 5-semialdehyde + NAD+ + H2O <=> L-Glutamate + NADH + H+ (R00245, EC 1.2.1.88). Catalysed by 1-pyrroline-5-carboxylate dehydrogenase: P5CDh1.
  (S)-1-Pyrroline-5-carboxylate => L-Glutamate. (S)-1-Pyrroline-5-carboxylate + NAD+ + 2 H2O <=> L-Glutamate + NADH + H+ (R00707, EC 1.2.1.88). Catalysed by 1-pyrroline-5-carboxylate dehydrogenase: P5CDh1.
  L-Proline => Hydroxyproline. L-Proline + 2-Oxoglutarate + Oxygen <=> Hydroxyproline + Succinate + CO2 (R01252, EC 1.14.11.2). Catalysed by prolyl 4-hydroxylase: PH4alphaEFB (106106430), 106106432, 106106613, 106106614.
  L-1-Pyrroline-3-hydroxy-5-carboxylate => Hydroxyproline. Hydroxyproline + NAD+ <=> L-1-Pyrroline-3-hydroxy-5-carboxylate + NADH + H+ (R03291, EC 1.5.1.2). Catalysed by pyrroline-5-carboxylate reductase: P5cr, 106111312.
  L-1-Pyrroline-3-hydroxy-5-carboxylate => Hydroxyproline. Hydroxyproline + NADP+ <=> L-1-Pyrroline-3-hydroxy-5-carboxylate + NADPH + H+ (R03293, EC 1.5.1.2). Catalysed by pyrroline-5-carboxylate reductase: P5cr, 106111312.
  L-4-Hydroxyglutamate semialdehyde => L-erythro-4-Hydroxyglutamate. L-erythro-4-Hydroxyglutamate + NADH + H+ <=> L-4-Hydroxyglutamate semialdehyde + NAD+ + H2O (R05051, EC 1.2.1.88). Catalysed by 1-pyrroline-5-carboxylate dehydrogenase: P5CDh1.
  L-erythro-4-Hydroxyglutamate => (4R)-4-Hydroxy-2-oxoglutarate. L-erythro-4-Hydroxyglutamate + 2-Oxoglutarate <=> (4R)-4-Hydroxy-2-oxoglutarate + L-Glutamate (R05052, EC 2.6.1.1). Catalysed by aspartate aminotransferase, cytoplasmic: 106109929; aspartate aminotransferase, mitochondrial: Got2 (106099656).
  L-1-Pyrroline-3-hydroxy-5-carboxylate => L-erythro-4-Hydroxyglutamate. L-1-Pyrroline-3-hydroxy-5-carboxylate + NAD+ + 2 H2O <=> L-erythro-4-Hydroxyglutamate + NADH + H+ (R04444, EC 1.2.1.88). Catalysed by 1-pyrroline-5-carboxylate dehydrogenase: P5CDh1.
  L-1-Pyrroline-3-hydroxy-5-carboxylate => L-erythro-4-Hydroxyglutamate. L-1-Pyrroline-3-hydroxy-5-carboxylate + NADP+ + 2 H2O <=> L-erythro-4-Hydroxyglutamate + NADPH + H+ (R04445, EC 1.2.1.88). Catalysed by 1-pyrroline-5-carboxylate dehydrogenase: P5CDh1.
  D-Proline => 1-Pyrroline-2-carboxylate. D-Proline + Oxygen <=> 1-Pyrroline-2-carboxylate + Hydrogen peroxide (R02894, EC 1.4.3.3). Catalysed by D-amino-acid oxidase: Daao2 (106104892).

Modules complete in this genome:
  Polyamine biosynthesis, arginine => ornithine => putrescine (M00134)
  GABA biosynthesis, eukaryotes, putrescine => GABA (M00135)
  Proline biosynthesis, glutamate => proline (M00015)
  Proline degradation, proline => glutamate (M00970)
  Proline metabolism (M00972)
